Lysine biosynthesis - Caldicellulosiruptor changbaiensis
KEGG pathway ccha00300
Organism: Caldicellulosiruptor changbaiensis (Prokaryotes > Bacteria > other Bacillota > Caldicellulosiruptor)
The steps and any description are KEGG's general ones. This genome's genes are matched to them by orthology.
Class: Metabolism > Amino acid metabolism

Lysine biosynthesis, DAP aminotransferase pathway, aspartate => lysine (module M00527, complete in this genome):
Step 1: L-Aspartate => 4-Phospho-L-aspartate. ATP + L-Aspartate <=> ADP + 4-Phospho-L-aspartate (R00480, EC 2.7.2.4). Catalysed by aspartate kinase: ELD05_09935.
Step 2: 4-Phospho-L-aspartate => L-Aspartate 4-semialdehyde. L-Aspartate 4-semialdehyde + Orthophosphate + NADP+ <=> 4-Phospho-L-aspartate + NADPH + H+ (R02291, EC 1.2.1.11). Catalysed by aspartate-semialdehyde dehydrogenase: ELD05_08510.
Step 3: L-Aspartate 4-semialdehyde => (2S,4S)-4-Hydroxy-2,3,4,5-tetrahydrodipicolinate. L-Aspartate 4-semialdehyde + Pyruvate <=> (2S,4S)-4-Hydroxy-2,3,4,5-tetrahydrodipicolinate + H2O (R10147, EC 4.3.3.7). Catalysed by 4-hydroxy-tetrahydrodipicolinate synthase: ELD05_08515.
Step 4: (2S,4S)-4-Hydroxy-2,3,4,5-tetrahydrodipicolinate => 2,3,4,5-Tetrahydrodipicolinate. 2,3,4,5-Tetrahydrodipicolinate + NAD+ + H2O <=> (2S,4S)-4-Hydroxy-2,3,4,5-tetrahydrodipicolinate + NADH + H+ (R04198, EC 1.17.1.8). Catalysed by 4-hydroxy-tetrahydrodipicolinate reductase: ELD05_08520. Alternatively: 2,3,4,5-Tetrahydrodipicolinate + NADP+ + H2O <=> (2S,4S)-4-Hydroxy-2,3,4,5-tetrahydrodipicolinate + NADPH + H+ (R04199, EC 1.17.1.8). Catalysed by 4-hydroxy-tetrahydrodipicolinate reductase: ELD05_08520.
Step 5: 2,3,4,5-Tetrahydrodipicolinate <=> LL-2,6-Diaminoheptanedioate. LL-2,6-Diaminoheptanedioate + 2-Oxoglutarate <=> 2,3,4,5-Tetrahydrodipicolinate + L-Glutamate + H2O (R07613, EC 2.6.1.83). Catalysed by LL-diaminopimelate aminotransferase: ELD05_11005.
Step 6: LL-2,6-Diaminoheptanedioate <=> meso-2,6-Diaminoheptanedioate (R02735, EC 5.1.1.7). Catalysed by diaminopimelate epimerase: ELD05_03585.
Step 7: meso-2,6-Diaminoheptanedioate => L-Lysine. meso-2,6-Diaminoheptanedioate <=> L-Lysine + CO2 (R00451, EC 4.1.1.20). Catalysed by diaminopimelate decarboxylase: lysA (ELD05_10215).

Lysine biosynthesis, succinyl-DAP pathway, aspartate => lysine (module M00016, partly present):
Step 1: L-Aspartate => 4-Phospho-L-aspartate. Reaction R00480 (ELD05_09935), as in step 1 of module M00527.
Step 2: 4-Phospho-L-aspartate => L-Aspartate 4-semialdehyde. Reaction R02291 (ELD05_08510), as in step 2 of module M00527.
Step 3: L-Aspartate 4-semialdehyde => (2S,4S)-4-Hydroxy-2,3,4,5-tetrahydrodipicolinate. Reaction R10147 (ELD05_08515), as in step 3 of module M00527.
Step 4: (2S,4S)-4-Hydroxy-2,3,4,5-tetrahydrodipicolinate => 2,3,4,5-Tetrahydrodipicolinate. Reaction R04198 (ELD05_08520), as in step 4 of module M00527. Alternatively: Reaction R04199 (ELD05_08520), as in step 4 of module M00527.
Step 5: 2,3,4,5-Tetrahydrodipicolinate => N-Succinyl-2-L-amino-6-oxoheptanedioate. Reaction R04365. No gene is listed for this step.
Step 6: N-Succinyl-2-L-amino-6-oxoheptanedioate <=> N-Succinyl-LL-2,6-diaminoheptanedioate. N-Succinyl-LL-2,6-diaminoheptanedioate + 2-Oxoglutarate <=> N-Succinyl-2-L-amino-6-oxoheptanedioate + L-Glutamate (R04475, EC 2.6.1.17). Catalysed by acetylornithine/N-succinyldiaminopimelate aminotransferase: ELD05_09375.
Step 7: N-Succinyl-LL-2,6-diaminoheptanedioate => LL-2,6-Diaminoheptanedioate. N-Succinyl-LL-2,6-diaminoheptanedioate + H2O <=> Succinate + LL-2,6-Diaminoheptanedioate (R02734, EC 3.5.1.18). Catalysed by succinyl-diaminopimelate desuccinylase: pepV (ELD05_02150).
Step 8: LL-2,6-Diaminoheptanedioate <=> meso-2,6-Diaminoheptanedioate. Reaction R02735 (ELD05_03585), as in step 6 of module M00527.
Step 9: meso-2,6-Diaminoheptanedioate => L-Lysine. Reaction R00451 (lysA), as in step 7 of module M00527.

Further reactions:
* meso-2,6-Diaminoheptanedioate => UDP-N-acetylmuramoyl-L-alanyl-gamma-D-glutamyl-meso-2,6-diaminopimelate. ATP + UDP-N-acetylmuramoyl-L-alanyl-D-glutamate + meso-2,6-Diaminoheptanedioate <=> ADP + Orthophosphate + UDP-N-acetylmuramoyl-L-alanyl-gamma-D-glutamyl-meso-2,6-diaminopimelate (R02788, EC 6.3.2.13). Catalysed by UDP-N-acetylmuramoyl-L-alanyl-D-glutamate--2,6-diaminopimelate ligase: ELD05_10290.
* UDP-N-acetylmuramoyl-L-alanyl-gamma-D-glutamyl-meso-2,6-diaminopimelate => UDP-N-acetylmuramoyl-L-alanyl-D-glutamyl-6-carboxy-L-lysyl-D-alanyl-D-alanine. ATP + UDP-N-acetylmuramoyl-L-alanyl-gamma-D-glutamyl-meso-2,6-diaminopimelate + D-Alanyl-D-alanine <=> ADP + Orthophosphate + UDP-N-acetylmuramoyl-L-alanyl-D-glutamyl-6-carboxy-L-lysyl-D-alanyl-D-alanine (R04617, EC 6.3.2.10). Catalysed by UDP-N-acetylmuramoyl-tripeptide--D-alanyl-D-alanine ligase: murF (ELD05_10285).
* L-Homoserine <=> L-Aspartate 4-semialdehyde. L-Homoserine + NAD+ <=> L-Aspartate 4-semialdehyde + NADH + H+ (R01773, EC 1.1.1.3). Catalysed by homoserine dehydrogenase: ELD05_09925.
* L-Homoserine <=> L-Aspartate 4-semialdehyde. L-Homoserine + NADP+ <=> L-Aspartate 4-semialdehyde + NADPH + H+ (R01775, EC 1.1.1.3). Catalysed by homoserine dehydrogenase: ELD05_09925.

Modules complete in this genome:
* Lysine biosynthesis, DAP aminotransferase pathway, aspartate => lysine (M00527)
